5-phospho-alpha-D-ribose 1-diphosphate biosynthesis in Latilactobacillus sakei subsp. sakei 23K

Class: Metabolic intermediate biosynthesis. Proteins placed by automatic annotation (unreviewed entries).

Sub-pathway: 5-phospho-alpha-D-ribose 1-diphosphate from D-ribose 5-phosphate (route I)
Step 1 of 1: ribose-phosphate diphosphokinase (EC 2.7.6.1). Genes: prs (LCA_1646, Q38V31)
  D-ribose 5-phosphate + ATP = 5-phospho-alpha-D-ribose 1-diphosphate + AMP + H(+) [RHEA:15609]
